Organism: Usitatibacter palustris. Proteins placed by automatic annotation (unreviewed entries).

Sub-pathway: GMP from XMP (L-Gln route)
Step 1 of 1: GMP synthase (glutamine-hydrolyzing) (EC 6.3.5.2). Genes: guaA (DSM104440_01299, A0A6M4H6C5)
  XMP + L-glutamine + ATP + H2O = GMP + L-glutamate + AMP + diphosphate + 2 H(+) [RHEA:11680]

Pathway: GMP biosynthesis (purine metabolism) in Usitatibacter palustris.
